Redox homeostasis > thiol-based redox regulation > peroxiredoxin activities > typical 2-Cys peroxiredoxin (2-CysPrx)
Oryza sativa Kitaake, MapMan bin assignment (PLAZA 5.0)

Identifier: 10.4.2.1
Parent bin: Redox homeostasis > thiol-based redox regulation > peroxiredoxin activities

Genes assigned to this bin (2):
- OsKitaake02g197700
- OsKitaake04g123000
